Organism: Berryella wangjianweii. Proteins placed by automatic annotation (unreviewed entries).

Sub-pathway: acetyl-CoA from acetate
Step 1 of 2: acetate kinase (EC 2.7.2.1). Genes: ackA (HLV38_01465, A0A6M8IZ00)
  acetate + ATP = acetyl phosphate + ADP [RHEA:11352]

Pathway: acetyl-CoA biosynthesis (metabolic intermediate biosynthesis) in Berryella wangjianweii.
